Isoprenoid biosynthesis in Psychroserpens ponticola MSW6

Genome GCF_023556315.2 (Bacteroidota); 6 of 18 orthologous groups present.

- GpsA, Glycerol-3-phosphate dehydrogenase (COG0240; EC 1.1.1.94): MUN68_RS00015 (WP_249996288.1, 333 aa)
- HMG1, Hydroxymethylglutaryl-CoA reductase (COG1257; EC 1.1.1.34): MUN68_RS14060 (WP_249993887.1, 435 aa)
- ERG12, Mevalonate kinase (COG1577; EC 2.7.1.36): MUN68_RS14065 (WP_249993886.1, 314 aa), MUN68_RS14365 (WP_249993666.1, 309 aa)
- MVD1, Mevalonate pyrophosphate decarboxylase (COG3407; EC 4.1.1.33): MUN68_RS14370 (WP_249993664.1, 363 aa)
- Idi, Isopentenyldiphosphate isomerase (COG1443; EC 5.3.3.2): MUN68_RS09980 (WP_249996702.1, 183 aa), MUN68_RS11950 (WP_249996040.1, 174 aa)
- IspA, Geranylgeranyl pyrophosphate synthase (COG0142; EC 2.5.1.10): MUN68_RS00255 (WP_249996340.1, 324 aa), MUN68_RS01460 (WP_249995087.1, 325 aa)
Not found in this genome: GlpA (COG0578), DAK1 (COG2376), GldA (COG0371), PksG (COG3425), ERG8 (COG3890), LldD (COG1304), Dxr (COG0743), IspD (COG1211), IspE (COG1947), IspF (COG0245), IspG (COG0821), IspH (COG0761)
